# Protein modification > phosphorylation > protein serine/threonine phosphatase superfamily > PPP Fe-Zn-dependent phosphatase families > PPKL-class phosphatase (BSU/BSL)

Organism: Musa acuminata
Source: MapMan bin assignment (PLAZA 5.0)

Genes assigned to this bin (5):
Ma02_g14760, Ma04_g29350, Ma08_g02920, Ma09_g26400, Ma11_g23910

Identifier: 18.4.25.1.7
Parent bin: Protein modification > phosphorylation > protein serine/threonine phosphatase superfamily > PPP Fe-Zn-dependent phosphatase families
